Plekho1
Organism: Rattus norvegicus (translated from human by orthology)
Identifier: A0A0G2KBB3

Regulation collected from pathway and interaction resources:
1. Csnk2a1 (Casein kinase II subunit alpha) acts on Plekho1 [HPRD, Lit-BM-17, PhosphoPoint, SPIKE; PMID 10799509, 12396231]
2. Signalling regulators without a cited paper, each activates Plekho1: Casp3 [Wang]
3. A0A0G2JSI8 regulates transcription of Plekho1 [HTRIdb; PMID 20610535]
4. Myc (Myc proto-oncogene protein) regulates transcription of Plekho1 [HTRIdb; PMID 18414489]
5. Tal1 induces transcription of Plekho1 [DoRothEA-A, HTRI, HTRIdb, PAZAR, DoRothEA confidence A; PMID 20028976]
6. Binding partners, no direction known: Capza1 [ELM, LMPID; PMID 15831458, 16707503, 16987810, 20357771, 20625546, 32133840]; Capzb [ELM, HINT, LMPID; PMID 15831458, 16707503, 16987810, 20357771, 20625546, 32133840, 33961781, 35271311]; Plekho1 [HINT, InnateDB, Lit-BM-17; PMID 15706351, 17942896, 18624398]; Psmc5 [IntAct, Lit-BM-17; PMID 23032291]; Smurf1 [HINT, HPRD, IntAct; PMID 18641638, 20484049, 20580715, 23032291, 15761153, 21382345]; Usp7 [HPRD, SPIKE; PMID 16713569, 17145710]